DTDP-L-rhamnose biosynthesis in Kineothrix alysoides

Class: Carbohydrate biosynthesis. Proteins placed by automatic annotation (unreviewed entries).

Member: dTDP-4-dehydrorhamnose 3,5-epimerase (EC 5.1.3.13). Genes: EDD76_10435 (A0A4R1R1T2)
  dTDP-4-dehydro-6-deoxy-alpha-D-glucose = dTDP-4-dehydro-beta-L-rhamnose [RHEA:16969]
Other members. Genes: EDD76_11326 (A0A4V2QBC6), EDD76_104204 (A0A4V2QC95)
